Organism: Belnapia rosea. Proteins placed by automatic annotation (unreviewed entries).

Sub-pathway: L-histidine from 5-phospho-alpha-D-ribose 1-diphosphate
Step 1 of 9: ATP phosphoribosyltransferase (EC 2.4.2.17). Genes: hisG (SAMN04487779_1005190, A0A1G6SWS5)
  1-(5-phospho-beta-D-ribosyl)-ATP + diphosphate = 5-phospho-alpha-D-ribose 1-diphosphate + ATP [RHEA:18473]
Step 2 of 9: phosphoribosyl-ATP diphosphatase (EC 3.6.1.31). Genes: hisE (SAMN04487779_10039, A0A1G6QFE4)
  1-(5-phospho-beta-D-ribosyl)-ATP + H2O = 1-(5-phospho-beta-D-ribosyl)-5'-AMP + diphosphate + H(+) [RHEA:22828]
Step 3 of 9: phosphoribosyl-AMP cyclohydrolase (EC 3.5.4.19); phosphoribosyl-ATP diphosphatase (EC 3.6.1.31). Genes: hisI (SAMN04487779_10011081, A0A1G6M2A8)
  1-(5-phospho-beta-D-ribosyl)-5'-AMP + H2O = 1-(5-phospho-beta-D-ribosyl)-5-[(5-phospho-beta-D-ribosylamino)methylideneamino]imidazole-4-carboxamide [RHEA:20049]
  1-(5-phospho-beta-D-ribosyl)-ATP + H2O = 1-(5-phospho-beta-D-ribosyl)-5'-AMP + diphosphate + H(+) [RHEA:22828]
Step 4 of 9: 1-(5-phosphoribosyl)-5-[(5-phosphoribosylamino)methylideneamino]imidazole-4-carboxamide isomerase (EC 5.3.1.16). Genes: hisA (SAMN04487779_101682, A0A1G6ZFX8)
  1-(5-phospho-beta-D-ribosyl)-5-[(5-phospho-beta-D-ribosylamino)methylideneamino]imidazole-4-carboxamide = 5-[(5-phospho-1-deoxy-D-ribulos-1-ylimino)methylamino]-1-(5-phospho-beta-D-ribosyl)imidazole-4-carboxamide [RHEA:15469]
Step 5 of 9: imidazole glycerol-phosphate synthase (EC 4.3.2.10). Genes: hisF (SAMN04487779_100310, A0A1G6QGA3)
  5-[(5-phospho-1-deoxy-D-ribulos-1-ylimino)methylamino]-1-(5-phospho-beta-D-ribosyl)imidazole-4-carboxamide + L-glutamine = D-erythro-1-(imidazol-4-yl)glycerol 3-phosphate + 5-amino-1-(5-phospho-beta-D-ribosyl)imidazole-4-carboxamide + L-glutamate + H(+) [RHEA:24793]
Step 5 of 9: imidazole glycerol-phosphate synthase (EC 4.3.2.10); glutaminase (EC 3.5.1.2). Genes: hisH (SAMN04487779_101680, A0A1G6ZFS0)
  5-[(5-phospho-1-deoxy-D-ribulos-1-ylimino)methylamino]-1-(5-phospho-beta-D-ribosyl)imidazole-4-carboxamide + L-glutamine = D-erythro-1-(imidazol-4-yl)glycerol 3-phosphate + 5-amino-1-(5-phospho-beta-D-ribosyl)imidazole-4-carboxamide + L-glutamate + H(+) [RHEA:24793]
  L-glutamine + H2O = L-glutamate + NH4(+) [RHEA:15889]
Step 6 of 9: imidazoleglycerol-phosphate dehydratase (EC 4.2.1.19). Genes: hisB (SAMN04487779_101678, A0A1G6ZG71)
  D-erythro-1-(imidazol-4-yl)glycerol 3-phosphate = 3-(imidazol-4-yl)-2-oxopropyl phosphate + H2O [RHEA:11040]
Step 7 of 9: histidinol-phosphate transaminase (EC 2.6.1.9). Genes: hisC (SAMN04487779_100537, A0A1G6SK62)
  L-histidinol phosphate + 2-oxoglutarate = 3-(imidazol-4-yl)-2-oxopropyl phosphate + L-glutamate [RHEA:23744]
Step 9 of 9: histidinol dehydrogenase (EC 1.1.1.23). Genes: hisD (SAMN04487779_1005191, A0A1G6SYN7)
  L-histidinol + 2 NAD(+) + H2O = L-histidine + 2 NADH + 3 H(+) [RHEA:20641]

Not placed at a step:
Other members. Genes: hisZ (SAMN04487779_1006126, A0A1G6TPC8)

Pathway: L-histidine biosynthesis (amino-acid biosynthesis) in Belnapia rosea.
